A KEGG organism pathway
Organism: Sulfuricaulis limicola (Prokaryotes > Bacteria > other Gammaproteobacteria > Sulfuricaulis)
Derived from the reference map by orthology, which does not show that the pathway is active here.

Reaction sequence 1
1. Nitrate <=> Nitrite. Nitrite + Acceptor + H2O <=> Nitrate + Reduced acceptor (R00798, EC 1.7.99.-). Catalysed by assimilatory nitrate reductase catalytic subunit: SCL_2039.
2. Nitrite => Ammonia. Ammonia + 3 NAD+ + 2 H2O <=> Nitrite + 3 NADH + 3 H+ (R00787, EC 1.7.1.4). Catalysed by nitrite reductase [NAD(P)H] small subunit: SCL_1163; nitrite reductase [NAD(P)H] large subunit: SCL_1164. Alternatively: Ammonia + 3 NADP+ + 2 H2O <=> Nitrite + 3 NADPH + 3 H+ (R00789, EC 1.7.1.4). Catalysed by nitrite reductase [NAD(P)H] small subunit: SCL_1163; nitrite reductase [NAD(P)H] large subunit: SCL_1164.

Further reactions
  Nitrite => Nitric oxide. Nitric oxide + H2O + Ferricytochrome c <=> Nitrite + Ferrocytochrome c + H+ (R00783, EC 1.7.2.1). Catalysed by nitrite reductase (NO-forming) / hydroxylamine reductase: SCL_0264.
  Nitrite => Nitric oxide. Nitric oxide + H2O + Oxidized azurin <=> Nitrite + Reduced azurin + H+ (R00785, EC 1.7.2.1). Catalysed by nitrite reductase (NO-forming) / hydroxylamine reductase: SCL_0264.
  Ammonia => L-Glutamine. ATP + L-Glutamate + Ammonia <=> ADP + Orthophosphate + L-Glutamine (R00253, EC 6.3.1.2). Catalysed by glutamine synthetase: SCL_2548.
  L-Glutamine => L-Glutamate. 2 L-Glutamate + 2 Oxidized ferredoxin <=> L-Glutamine + 2-Oxoglutarate + 2 Reduced ferredoxin + 2 H+ (R00021, EC 1.4.7.1). Catalysed by glutamate synthase (ferredoxin): SCL_0066.
  L-Glutamate <=> Ammonia. L-Glutamate + NADP+ + H2O <=> 2-Oxoglutarate + Ammonia + NADPH + H+ (R00248, EC 1.4.1.13). Catalysed by glutamate synthase (NADPH) small chain: SCL_0067.
  L-Glutamine => L-Glutamate. 2 L-Glutamate + NADP+ <=> L-Glutamine + 2-Oxoglutarate + NADPH + H+ (R00114, EC 1.4.1.13). Catalysed by glutamate synthase (NADPH) small chain: SCL_0067.
  CO2 => HCO3-. HCO3- + H+ <=> CO2 + H2O (R10092, EC 4.2.1.1). Catalysed by carbonic anhydrase: SCL_2409.
  Hydroxylamine => Ammonia. Ammonia + NAD+ + H2O <=> Hydroxylamine + NADH + H+ (R00143, EC 1.7.99.1). Catalysed by nitrite reductase (NO-forming) / hydroxylamine reductase: SCL_0264.
  2-Nitropropane => Nitrite. Ethylnitronate + Oxygen + Reduced FMN <=> Acetaldehyde + Nitrite + FMN + H2O (R00025, EC 1.13.12.16). Catalysed by nitronate monooxygenase: SCL_0242, SCL_1281.

Other genes on the map
  SCL_1124: nitrate transporter [K15576]
  SCL_1125: nitrate ABC transporter permease [K15577]
  SCL_1126: nitrate ABC transporter ATP-binding protein [K15578; EC 7.3.2.4]

The pathway described above: Nitrogen metabolism - Sulfuricaulis limicola
KEGG pathway slim00910
Class: Metabolism > Energy metabolism

Modules complete in this genome
  Assimilatory nitrate reduction, nitrate => ammonia (M00531)
